MapMan bin: Protein homeostasis > ubiquitin-proteasome system > 26S proteasome > 19S regulatory particle > non-ATPase components > regulatory component RPN10
Species: Actinidia chinensis
Database: MapMan bin assignment (PLAZA 5.0)
Identifier: 19.2.5.2.2.9
Parent bin: Protein homeostasis > ubiquitin-proteasome system > 26S proteasome > 19S regulatory particle > non-ATPase components

Genes assigned to this bin (3):
- Actinidia17431
- Actinidia22965
- Actinidia35663
